Organism: Lonicera japonica
Source: MapMan bin assignment (PLAZA 5.0)

Genes assigned to this bin (1):
- Lj2A971G34

MapMan bin: Clade-specific metabolism > Brassicaceae > glucosinolate degradation > nitrilase
Identifier: 30.1.2.5
Parent bin: Clade-specific metabolism > Brassicaceae > glucosinolate degradation
